Pyrimidine biosynthesis in Corynebacterium glutamicum ATCC 13032

Genome GCF_000011325.1 (Actinomycetota); 9 of 10 orthologous groups present.

- PyrB, Asparta (COG0540; Hte carbamoyltransferase, catalytic subunit): CGL_RS08060 (WP_003862210.1, 312 aa)
- AllB, Dihydroorotase (COG0044; EC 3.5.2.3): CGL_RS08055 (WP_011014479.1, 447 aa)
- PyrD, Dihydroorotate dehydrogenase (COG0167; EC 1.3.5.2): CGL_RS03035 (WP_011013758.1, 374 aa), CGL_RS07605 (WP_011014420.1, 371 aa)
- PyrE, Orotate phosphoribosyltransferase (COG0461; EC 2.4.2.10): CGL_RS13820 (WP_003862850.1, 184 aa)
- PyrF, Orotidine-5'-phosphate decarboxylase (COG0284; EC 4.1.1.23): CGL_RS08040 (WP_011014477.1, 278 aa)
- Adk, Adenylate kinase (COG0563; EC 2.7.4.3): CGL_RS01650 (WP_011013557.1, 187 aa), CGL_RS02805 (WP_003854403.1, 181 aa), CGL_RS05395 (WP_011014106.1, 177 aa)
- PyrH, Uridylate kinase (COG0528; EC 2.7.4.22): CGL_RS10065 (WP_006284182.1, 243 aa)
- Ndk, Nucleoside diphosphate kinase (COG0105; EC 2.7.4.6): CGL_RS11750 (WP_003859294.1, 136 aa)
- PyrG, CTP synthase (UTP-ammonia lyase) (COG0504; EC 6.3.4.2): CGL_RS07090 (WP_003856281.1, 554 aa)
Not found in this genome: PyrC (COG0418)
